# Exopolysaccharide biosynthesis - Allosphingosinicella flava
KEGG pathway sflv00543
Organism: Allosphingosinicella flava (Prokaryotes > Bacteria > Alphaproteobacteria > Allosphingosinicella)
Derived from the reference map by orthology, which does not show that the pathway is active here.
Class: Metabolism > Glycan biosynthesis and metabolism

Genes:
* IC614_00950: serine acetyltransferase [K00640; EC 2.3.1.30]
